AMP biosynthesis via salvage pathway in Oecophyllibacter saccharovorans

Class: Purine metabolism. Proteins placed by automatic annotation (unreviewed entries).

Sub-pathway: AMP from ADP
Step 1 of 1: adenylate kinase (EC 2.7.4.3). Genes: adk (E3202_03145, A0A506URF4)
  AMP + ATP = 2 ADP [RHEA:12973]

Sub-pathway: AMP from adenine
Step 1 of 1: adenine phosphoribosyltransferase (EC 2.4.2.7). Genes: apt (E3202_03930, A0A506URS6)
  AMP + diphosphate = 5-phospho-alpha-D-ribose 1-diphosphate + adenine [RHEA:16609]
